ABC transporters - Agromyces endophyticus
KEGG pathway aeg02010
Organism: Agromyces endophyticus (Prokaryotes > Bacteria > Actinomycetota > Agromyces)
Genes are placed on KEGG's reference pathway by orthology. The organism may not use every step.
Only part of this genome's gene assignments is listed here.
Class: Environmental Information Processing > Membrane transport

The ATP-binding cassette (ABC) transporters form one of the largest known protein families, and are widespread in bacteria, archaea, and eukaryotes. They couple ATP hydrolysis to active transport of a wide variety of substrates such as ions, sugars, lipids, sterols, peptides, proteins, and drugs. The structure of a prokaryotic ABC transporter usually consists of three components; typically two integral membrane proteins each having six transmembrane segments, two peripheral proteins that bind and hydrolyze ATP, and a periplasmic (or lipoprotein) substrate-binding protein. Many of the genes for the three components form operons as in fact observed in many bacterial and archaeal genomes. On the other hand, in a typical eukaryotic ABC transporter, the membrane spanning protein and the ATP-binding protein are fused, forming a multi-domain protein with the membrane-spanning domain (MSD) and the nucleotide-binding domain (NBD).

## Interactions and regulation (reference wiring, genes placed by orthology)
- Key: -> activation, -| inhibition, => induced expression, =| repressed expression, --- binding, -+- dissociation, ..> indirect effect, -/- lost interaction, ... state change.
- Orthophosphoric monoester is linked to phnC (relation type not given)

## Genes
- phnC (MUN74_10880): phosphonate transport system ATP-binding protein [K02041; EC 7.3.2.2]
